Iron-sulfur cluster biosynthesis in Amnimonas aquatica

Class: Cofactor biosynthesis. Proteins placed by automatic annotation (unreviewed entries).

Member: cysteine desulfurase (EC 2.8.1.7). Genes: iscS (C5O18_02575, A0A2P6AU57)
  (sulfur carrier)-H + L-cysteine = (sulfur carrier)-SH + L-alanine [RHEA:43892]
